Benzoate degradation - Pseudomonas chlororaphis PA23
KEGG pathway pch00362
Organism: Pseudomonas chlororaphis PA23 (Prokaryotes > Bacteria > other Gammaproteobacteria > Pseudomonas)
Derived from the reference map by orthology, which does not show that the pathway is active here.
Class: Metabolism > Xenobiotics biodegradation and metabolism

Catechol ortho-cleavage, catechol => 3-oxoadipate (module M00568, complete in this genome):
1. Catechol => cis,cis-Muconate. Catechol + Oxygen <=> cis,cis-Muconate (R00817, EC 1.13.11.1). Catalysed by catechol 1,2-dioxygenase: EY04_20420.
2. cis,cis-Muconate <=> (S)-5-Oxo-2,5-dihydrofuran-2-acetate (R06989, EC 5.5.1.1). Catalysed by muconate cycloisomerase: EY04_20430.
3. (S)-5-Oxo-2,5-dihydrofuran-2-acetate <=> 2-Oxo-2,3-dihydrofuran-5-acetate (R06990, EC 5.3.3.4). Catalysed by muconolactone D-isomerase: EY04_20425.
4. 2-Oxo-2,3-dihydrofuran-5-acetate => 3-Oxoadipate. 2-Oxo-2,3-dihydrofuran-5-acetate + H2O <=> 3-Oxoadipate (R02991, EC 3.1.1.24). Catalysed by 3-oxoadipate enol-lactonase: EY04_06075, EY04_07170.

Further reactions:
* Cyclohexane-1-carboxylate => trans-4-Hydroxycyclohexanecarboxylate. Cyclohexane-1-carboxylate + 2 Reduced ferredoxin + Oxygen + 2 H+ <=> trans-4-Hydroxycyclohexanecarboxylate + 2 Oxidized ferredoxin + H2O (R13327, EC 1.14.15.40). Catalysed by ferredoxin, 2Fe-2S: EY04_25250.
* 4-Hydroxy-2-oxopentanoate => Acetaldehyde + Pyruvate. Acetaldehyde + Pyruvate <=> 4-Hydroxy-2-oxopentanoate (R00750, EC 4.1.3.39). Catalysed by 4-hydroxy 2-oxovalerate aldolase: EY04_28350.
* 2-Hydroxymuconate <=> gamma-Oxalocrotonate (R03966, EC 5.3.2.6). Catalysed by 4-oxalocrotonate tautomerase: EY04_18140, EY04_20360.
* 3-Oxoadipyl-CoA => Succinyl-CoA + Acetyl-CoA. Succinyl-CoA + Acetyl-CoA <=> CoA + 3-Oxoadipyl-CoA (R00829, EC 2.3.1.16, 2.3.1.174). Catalysed by acetyl-CoA acyltransferase: fadA (EY04_09355), EY04_21970; 3-oxoadipyl-CoA thiolase: EY04_06050, EY04_13925.
* 3,4-Dihydroxybenzoate => 3-Carboxy-cis,cis-muconate. 3,4-Dihydroxybenzoate + Oxygen <=> 3-Carboxy-cis,cis-muconate (R01631, EC 1.13.11.3). Catalysed by protocatechuate 3,4-dioxygenase, alpha subunit: EY04_06060, EY04_27350; protocatechuate 3,4-dioxygenase, beta subunit: EY04_06055, EY04_27355.
* 3-Carboxy-cis,cis-muconate => 2-Carboxy-2,5-dihydro-5-oxofuran-2-acetate. 2-Carboxy-2,5-dihydro-5-oxofuran-2-acetate <=> 3-Carboxy-cis,cis-muconate (R03307, EC 5.5.1.2). Catalysed by 3-carboxy-cis,cis-muconate cycloisomerase: EY04_06070.
* 2-Carboxy-2,5-dihydro-5-oxofuran-2-acetate <=> 2-Oxo-2,3-dihydrofuran-5-acetate. 2-Carboxy-2,5-dihydro-5-oxofuran-2-acetate <=> 2-Oxo-2,3-dihydrofuran-5-acetate + CO2 (R03470, EC 4.1.1.44). Catalysed by 4-carboxymuconolactone decarboxylase: EY04_03860, EY04_06080, EY04_12310.
* 4-Hydroxybenzoate <=> 3,4-Dihydroxybenzoate. 4-Hydroxybenzoate + Oxygen + NADPH + H+ <=> 3,4-Dihydroxybenzoate + NADP+ + H2O (R01298, EC 1.14.13.2). Catalysed by p-hydroxybenzoate 3-monooxygenase: EY04_24560.
* 4-Hydroxybenzoyl-CoA => 4-Hydroxybenzoate. 4-Hydroxybenzoyl-CoA + H2O <=> 4-Hydroxybenzoate + CoA (R01301, EC 3.1.2.23). Catalysed by 4-hydroxybenzoyl-CoA thioesterase: EY04_24260.
* 3-Hydroxypimeloyl-CoA => 3-Oxopimeloyl-CoA. 3-Hydroxypimeloyl-CoA + NAD+ <=> 3-Oxopimeloyl-CoA + NADH + H+ (R05305, EC 1.1.1.35). Catalysed by 3-hydroxyacyl-CoA dehydrogenase / enoyl-CoA hydratase / 3-hydroxybutyryl-CoA epimerase: EY04_08805; 3-hydroxyacyl-CoA dehydrogenase / enoyl-CoA hydratase / 3-hydroxybutyryl-CoA epimerase / enoyl-CoA isomerase: fadB (EY04_09350).
* 3-Oxopimeloyl-CoA => Glutaryl-CoA. 3-Oxopimeloyl-CoA + CoA <=> Glutaryl-CoA + Acetyl-CoA (R05586, EC 2.3.1.16). Catalysed by acetyl-CoA acyltransferase: fadA, EY04_21970.
* Glutaryl-CoA => Crotonoyl-CoA. Glutaryl-CoA + Electron-transferring flavoprotein <=> Crotonoyl-CoA + Reduced electron-transferring flavoprotein + CO2 (R02488, EC 1.3.8.6). Catalysed by glutaryl-CoA dehydrogenase: EY04_28905.
* Crotonoyl-CoA => (S)-3-Hydroxybutanoyl-CoA. (S)-3-Hydroxybutanoyl-CoA <=> Crotonoyl-CoA + H2O (R03026, EC 4.2.1.17). Catalysed by enoyl-CoA hydratase: EY04_13945, EY04_14335; 3-hydroxyacyl-CoA dehydrogenase / enoyl-CoA hydratase / 3-hydroxybutyryl-CoA epimerase: EY04_08805; 3-hydroxyacyl-CoA dehydrogenase / enoyl-CoA hydratase / 3-hydroxybutyryl-CoA epimerase / enoyl-CoA isomerase: fadB.
* (S)-3-Hydroxybutanoyl-CoA => Acetoacetyl-CoA. (S)-3-Hydroxybutanoyl-CoA + NADP+ <=> Acetoacetyl-CoA + NADPH + H+ (R01976, EC 1.1.1.157). Catalysed by 3-hydroxybutyryl-CoA dehydrogenase: EY04_10075, EY04_13935.
* Acetoacetyl-CoA => Acetyl-CoA. 2 Acetyl-CoA <=> CoA + Acetoacetyl-CoA (R00238, EC 2.3.1.16, 2.3.1.9). Catalysed by acetyl-CoA C-acetyltransferase: EY04_02845, EY04_08800, EY04_10685, EY04_14325, EY04_16340, EY04_26770; acetyl-CoA acyltransferase: fadA, EY04_21970.
* Benzoate => (1R,6S)-1,6-Dihydroxycyclohexa-2,4-diene-1-carboxylate. Benzoate + NADH + H+ + Oxygen <=> (1R,6S)-1,6-Dihydroxycyclohexa-2,4-diene-1-carboxylate + NAD+ (R05621, EC 1.14.12.10). Catalysed by benzoate/toluate 1,2-dioxygenase subunit alpha: EY04_20410; benzoate/toluate 1,2-dioxygenase subunit beta: EY04_20405; benzoate/toluate 1,2-dioxygenase reductase component: EY04_20400.
* (1R,6S)-1,6-Dihydroxycyclohexa-2,4-diene-1-carboxylate => Catechol. (1R,6S)-1,6-Dihydroxycyclohexa-2,4-diene-1-carboxylate + NAD+ <=> Catechol + NADH + CO2 + H+ (R00813, EC 1.3.1.25). Catalysed by dihydroxycyclohexadiene carboxylate dehydrogenase: benD (EY04_20395).
* Benzoate => (1R,6S)-1,6-Dihydroxycyclohexa-2,4-diene-1-carboxylate. Benzoate + NADPH + H+ + Oxygen <=> (1R,6S)-1,6-Dihydroxycyclohexa-2,4-diene-1-carboxylate + NADP+ (R05622, EC 1.14.12.10). Catalysed by benzoate/toluate 1,2-dioxygenase subunit alpha: EY04_20410; benzoate/toluate 1,2-dioxygenase subunit beta: EY04_20405; benzoate/toluate 1,2-dioxygenase reductase component: EY04_20400.

Modules complete in this genome:
* Benzoate degradation, benzoate => catechol / methylbenzoate => methylcatechol (M00551)
* Catechol ortho-cleavage, catechol => 3-oxoadipate (M00568)
